# Cell cycle organisation > mitosis and meiosis > chromosome segregation > prospindle assembly factor (TPX2)

Organism: Petunia axillaris
Source: MapMan bin assignment (PLAZA 5.0)

Genes assigned to this bin (2):
- Peaxi162Scf00008g00612
- Peaxi162Scf00981g00045

Identifier: 13.3.2.1
Parent bin: Cell cycle organisation > mitosis and meiosis > chromosome segregation
